CREB3L4: predicted functional interactions
Reactome functional interaction network. Organism: Homo sapiens.

CREB3L4 has a predicted functional interaction (classifier score) with ATF6 (0.89), CREB3 (0.95), CREB3L1 (0.92), CREB3L3 (0.97), CREM (0.96), DBP (0.88).